# Sevir.1G095700 targets

Organism: Setaria viridis
Source: PlantRegMap
Method: promoter motif matches that lie in conserved elements or pass the FunTFBS conservation filter

Targets with a functional binding site (FunTFBS) (44):
Sevir.1G024300, Sevir.1G105600, Sevir.1G285400, Sevir.1G361100, Sevir.2G103500, Sevir.2G169200, Sevir.2G330300, Sevir.2G377600, Sevir.2G443900, Sevir.3G048900, Sevir.3G062000, Sevir.3G144100, Sevir.3G144200, Sevir.3G174200, Sevir.3G201600, Sevir.3G287700, Sevir.3G292800, Sevir.3G313000, Sevir.3G367500, Sevir.3G400100, Sevir.4G027400, Sevir.4G028900, Sevir.5G055800, Sevir.5G067800, Sevir.5G067900,
Sevir.5G103400, Sevir.5G227200, Sevir.5G231300, Sevir.5G280000, Sevir.5G343900, Sevir.5G344000, Sevir.5G378500, Sevir.6G219600, Sevir.7G103500, Sevir.7G193700, Sevir.8G027200, Sevir.9G146000, Sevir.9G230700, Sevir.9G298200, Sevir.9G339500, Sevir.9G428200, Sevir.9G561800, Sevir.9G573000, Sevir.9G577400

Targets with a motif in a conserved element (136):
Sevir.1G005300, Sevir.1G034700, Sevir.1G066400, Sevir.1G072900, Sevir.1G091000, Sevir.1G098600, Sevir.1G112400, Sevir.1G112500, Sevir.1G179200, Sevir.1G244300, Sevir.1G311000, Sevir.1G324600, Sevir.1G330300, Sevir.1G374800, Sevir.2G064100, Sevir.2G117500, Sevir.2G124400, Sevir.2G141500, Sevir.2G151500, Sevir.2G186300, Sevir.2G188700, Sevir.2G192500, Sevir.2G195100, Sevir.2G209900, Sevir.2G293900,
Sevir.2G305900, Sevir.2G311400, Sevir.2G345900, Sevir.2G350700, Sevir.2G353500, Sevir.2G353600, Sevir.2G354000, Sevir.2G363400, Sevir.2G371100, Sevir.2G394600, Sevir.2G395300, Sevir.2G419900, Sevir.2G425800, Sevir.2G425900, Sevir.3G003000, Sevir.3G013000, Sevir.3G019900, Sevir.3G124000, Sevir.3G184200, Sevir.3G201500, Sevir.3G284600, Sevir.3G313500, Sevir.3G363400, Sevir.3G408600, Sevir.4G018800,
Sevir.4G038900, Sevir.4G048800, Sevir.4G111300, Sevir.4G149000, Sevir.4G195700, Sevir.4G202100, Sevir.4G208300, Sevir.4G227100, Sevir.4G251600, Sevir.4G290100, Sevir.4G299800, Sevir.5G021900, Sevir.5G036400, Sevir.5G043400, Sevir.5G088400, Sevir.5G104400, Sevir.5G135700, Sevir.5G141500, Sevir.5G157500, Sevir.5G160600, Sevir.5G172700, Sevir.5G191100, Sevir.5G195000, Sevir.5G213400, Sevir.5G222600,
Sevir.5G266000, Sevir.5G298000, Sevir.5G301100, Sevir.5G325300, Sevir.5G325800, Sevir.5G329500, Sevir.5G329700, Sevir.5G347000, Sevir.5G359700, Sevir.5G359800, Sevir.5G368100, Sevir.5G385100, Sevir.5G401400, Sevir.6G048800, Sevir.6G113600, Sevir.6G136200, Sevir.6G160800, Sevir.6G164400, Sevir.6G201400, Sevir.7G176000, Sevir.7G196200, Sevir.7G224400, Sevir.7G252800, Sevir.7G256300, Sevir.7G308700,
Sevir.8G036800, Sevir.8G046900, Sevir.8G054000, Sevir.8G104200, Sevir.8G146100, Sevir.8G152100, Sevir.8G172300, Sevir.8G192600, Sevir.9G030900, Sevir.9G040100, Sevir.9G066100, Sevir.9G084800, Sevir.9G084900, Sevir.9G111300, Sevir.9G148900, Sevir.9G151700, Sevir.9G159500, Sevir.9G189600, Sevir.9G189700, Sevir.9G189800, Sevir.9G193300, Sevir.9G204500, Sevir.9G250600, Sevir.9G271200, Sevir.9G302200,
Sevir.9G329600, Sevir.9G339100, Sevir.9G392500, Sevir.9G418400, Sevir.9G426900, Sevir.9G431700, Sevir.9G469100, Sevir.9G469200, Sevir.9G525500, Sevir.9G567500, Sevir.9G572600
